A KEGG organism pathway
Organism: Paraglaciecola mesophila (Prokaryotes > Bacteria > other Gammaproteobacteria > Paraglaciecola)
Genes are placed on KEGG's reference pathway by orthology. The organism may not use every step.

Reactions:
  Propenoyl-CoA <=> 3-Hydroxypropionyl-CoA. 3-Hydroxypropionyl-CoA <=> Propenoyl-CoA + H2O (R03045, EC 4.2.1.17). Catalysed by 3-hydroxyacyl-CoA dehydrogenase / enoyl-CoA hydratase / 3-hydroxybutyryl-CoA epimerase: FX988_00969; 3-hydroxyacyl-CoA dehydrogenase / enoyl-CoA hydratase / 3-hydroxybutyryl-CoA epimerase / enoyl-CoA isomerase: FX988_02816.
  3-Oxopropanoate => Acetyl-CoA. 3-Oxopropanoate + CoA + NAD+ <=> Acetyl-CoA + CO2 + NADH + H+ (R00705, EC 1.2.1.18, 1.2.1.27). Catalysed by malonate-semialdehyde dehydrogenase (acetylating) / methylmalonate-semialdehyde dehydrogenase: FX988_01778.
  3-Oxopropanoate => Acetyl-CoA. 3-Oxopropanoate + CoA + NADP+ <=> Acetyl-CoA + CO2 + NADPH + H+ (R00706, EC 1.2.1.18). Catalysed by malonate-semialdehyde dehydrogenase (acetylating) / methylmalonate-semialdehyde dehydrogenase: FX988_01778.
  beta-Alanine => Pantothenate. ATP + (R)-Pantoate + beta-Alanine <=> AMP + Diphosphate + Pantothenate (R02473, EC 6.3.2.1). Catalysed by pantoate--beta-alanine ligase: FX988_03004.
  L-Aspartate => beta-Alanine. L-Aspartate <=> beta-Alanine + CO2 (R00489, EC 4.1.1.15). Catalysed by glutamate decarboxylase: FX988_03005.

Name of this pathway: beta-Alanine metabolism - Paraglaciecola mesophila
KEGG pathway pmes00410
Class: Metabolism > Metabolism of other amino acids
